MapMan bin: RNA processing > RNA surveillance > mRNA deadenylation-dependent decay > exoribonuclease (SOV)
Species: Triticum turgidum
Database: MapMan bin assignment (PLAZA 5.0)
Identifier: 16.4.2.7
Parent bin: RNA processing > RNA surveillance > mRNA deadenylation-dependent decay

Genes assigned to this bin (2):
- TRITD6Av1G194530
- TRITD6Bv1G187200
